Organism: Microvirga flocculans. Proteins placed by automatic annotation (unreviewed entries).

Sub-pathway: isocitrate from oxaloacetate
Step 1 of 2: citrate synthase (unknown stereospecificity) (EC 2.3.3.16); citrate (Si)-synthase (EC 2.3.3.1). Genes: GGR34_002506 (A0A7W6N8L7)
  oxaloacetate + acetyl-CoA + H2O = citrate + CoA + H(+) [RHEA:16845]
Step 2 of 2: aconitate hydratase (EC 4.2.1.3); 2-methylisocitrate dehydratase (EC 4.2.1.99). Genes: GGR34_003039 (A0A7W6II68)
  citrate = D-threo-isocitrate [RHEA:10336]
  (2S,3R)-3-hydroxybutane-1,2,3-tricarboxylate = 2-methyl-cis-aconitate + H2O [RHEA:17941]

Sub-pathway: succinate from succinyl-CoA (ligase route)
Step 1 of 1: succinate--CoA ligase (ADP-forming) (EC 6.2.1.5); succinate--CoA ligase (GDP-forming) (EC 6.2.1.4). Genes: sucD (GGR34_002894, A0A7W6IGT6)
  succinate + ATP + CoA = succinyl-CoA + ADP + phosphate [RHEA:17661]
  GTP + succinate + CoA = succinyl-CoA + GDP + phosphate [RHEA:22120]
Step 1 of 1: succinate--CoA ligase (ADP-forming) (EC 6.2.1.5); succinate--CoA ligase (GDP-forming) (EC 6.2.1.4); malate--CoA ligase (EC 6.2.1.9). Genes: sucC (GGR34_002895, A0A7W6IGR4)
  succinate + ATP + CoA = succinyl-CoA + ADP + phosphate [RHEA:17661]
  GTP + succinate + CoA = succinyl-CoA + GDP + phosphate [RHEA:22120]
  (S)-malate + ATP + CoA = (S)-malyl-CoA + ADP + phosphate [RHEA:26193]

Sub-pathway: fumarate from succinate (eukaryal route)
Step 1 of 1: succinate dehydrogenase (EC 1.3.5.1). Genes: GGR34_002902 (A0A7W6IGU5), GGR34_002901 (A0A7W6IHH0)
  a quinone + succinate = fumarate + a quinol [RHEA:40523]

Sub-pathway: (S)-malate from fumarate
Step 1 of 1: fumarate hydratase (EC 4.2.1.2). Genes: fumC (GGR34_000954, A0A7W6IDA8)
  (S)-malate = fumarate + H2O [RHEA:12460]

Not placed at a step:
Other members. Genes: GGR34_001896 (A0A7W6N8A3), GGR34_002903 (A0A7W6N8G8)

Pathway: tricarboxylic acid cycle (carbohydrate metabolism) in Microvirga flocculans.
